EMBL GEMs Sulfurospirillum deleyianum DSM 6946: Arginine and proline metabolism
Organism: Sulfurospirillum deleyianum DSM 6946
19 reactions and 16 genes.
The model file names no subsystems; reactions are grouped by the subsystem or pathway that their identifiers have in BiGG, VMH, KEGG or MetaCyc, so a group may be only a fragment of its pathway.

1. Acetylornithine transaminase (ACOTA), EC 2.6.1.11
   N2-Acetyl-L-ornithine + 2-Oxoglutarate <-> N-Acetyl-L-glutamate 5-semialdehyde + L-Glutamate  (cytosol)
   Genes: WP_012856670.1

2. N-acetyl-g-glutamyl-phosphate reductase (AGPR), EC 1.2.1.38
   N-Acetyl-L-glutamate 5-semialdehyde + NADP+ + Phosphate <-> N-Acetyl-L-glutamyl 5-phosphate + H+ + NADPH  (cytosol)
   Genes: WP_012856006.1

3. N-acetylornithine deacetylase (NACODA)
   N-Acetyl-L-glutamate 5-semialdehyde + H2O -> Acetate + L-Glutamate 5-semialdehyde  (cytosol)

4. L-glutamate 5-semialdehyde dehydratase (spontaneous) (G5SADs)
   L-Glutamate 5-semialdehyde -> 1-Pyrroline-5-carboxylate + H+ + H2O  (cytosol)
   Genes: none (spontaneous)

5. Pyrroline-5-carboxylate reductase (P5CR), EC 1.5.1.2
   1-Pyrroline-5-carboxylate + 2 H+ + NADPH -> NADP+ + L-Proline  (cytosol)
   Genes: WP_012857488.1

6. Pyrroline-5-carboxylate reductase(nadh) (P5CRx), EC 1.5.99.8
   1-Pyrroline-5-carboxylate + 2 H+ + NADH -> NAD+ + L-Proline  (cytosol)
   Genes: WP_012857488.1

7. N-acetylglutamate synthase (ACGS), EC 2.3.1.1
   Acetyl-CoA + L-Glutamate -> N-Acetyl-L-glutamate + CoA + H+  (cytosol)
   Genes: WP_012856470.1 or WP_012857375.1

8. Acetylglutamate kinase (ACGK), EC 2.7.2.8
   N-Acetyl-L-glutamate + ATP -> N-Acetyl-L-glutamyl 5-phosphate + ADP  (cytosol)
   Genes: WP_012857122.1

9. Glutamate 5-kinase (GLU5K), EC 2.7.2.11
   ATP + L-Glutamate -> ADP + L-Glutamate 5-phosphate  (cytosol)
   Genes: WP_012856308.1

10. Glutamate-5-semialdehyde dehydrogenase (G5SD), EC 1.2.1.41
   L-Glutamate 5-phosphate + H+ + NADPH -> L-Glutamate 5-semialdehyde + NADP+ + Phosphate  (cytosol)
   Genes: WP_012857083.1

11. Carbamoyl-phosphate synthase (glutamine-hydrolysing) (CBPS), EC 6.3.5.5
   2 ATP + L-Glutamine + H2O + Bicarbonate -> 2 ADP + Carbamoyl phosphate + L-Glutamate + 2 H+ + Phosphate  (cytosol)
   Genes: WP_012855993.1 and WP_012857686.1

12. Ornithine carbamoyltransferase (OCBT), EC 2.1.3.3
   Carbamoyl phosphate + Ornithine <-> L-Citrulline + H+ + Phosphate  (cytosol)
   Genes: WP_012856185.1

13. Argininosuccinate synthase (ARGSS), EC 6.3.4.5
   L-Aspartate + ATP + L-Citrulline -> AMP + N(omega)-(L-Arginino)succinate + H+ + Diphosphate  (cytosol)
   Genes: WP_012856810.1 or WP_012857742.1

14. Argininosuccinate lyase (ARGSL), EC 4.3.2.1
   N(omega)-(L-Arginino)succinate <-> L-Arginine + Fumarate  (cytosol)
   Genes: WP_012856409.1

15. Arginine decarboxylase (ARGDC), EC 4.1.1.19
   L-Arginine + H+ -> Agmatine + CO2  (cytosol)
   Genes: WP_012857060.1

16. Ornithine transaminase (ORNTA), EC 2.6.1.13
   2-Oxoglutarate + Ornithine -> L-Glutamate + L-Glutamate 5-semialdehyde  (cytosol)
   Genes: WP_012856670.1

17. Putrescine Transaminase (PTRCTA), EC 2.6.1.82
   2-Oxoglutarate + Putrescine -> 4-Aminobutanal + L-Glutamate  (cytosol)

18. Glutathionylspermidine amidase (GSPMDA), EC 3.5.1.-, 3.5.1.78
   Glutathionylspermidine + H2O -> Reduced glutathione + Spermidine  (cytosol)
   Genes: WP_012855894.1

19. Glutathionylspermidine synthetase (GSPMDS), EC 6.3.1.8, 6.3.1.9
   ATP + Reduced glutathione + Spermidine -> ADP + Glutathionylspermidine + H+ + Phosphate  (cytosol)
   Genes: WP_012855894.1

Genes: WP_012857122.1, WP_012856470.1, WP_012857375.1, WP_012856670.1, WP_012856006.1, WP_012857060.1, WP_012856409.1, WP_012856810.1, WP_012857742.1, WP_012855993.1, WP_012857686.1, WP_012857083.1, WP_012856308.1, WP_012855894.1, WP_012856185.1, WP_012857488.1